Pathway: Streptomycin biosynthesis - Microvirga terrae
KEGG pathway mtez00521
Organism: Microvirga terrae (Prokaryotes > Bacteria > Alphaproteobacteria > Microvirga)
Genes are placed on KEGG's reference pathway by orthology. The organism may not use every step.
Class: Metabolism > Biosynthesis of other secondary metabolites

Streptomycin is an aminocyclitol-aminoglycoside antibiotic produced by Streptomyces griseus. Streptomycin consists of aminocyclitol (streptidine), 6-deoxyhexose (streptose), and N-methyl-L-glucosamine moieties, which are formed by independent biosynthetic pathways. All of the moieties are derived from D-glucose. The streptidine moiety is synthesized via myo-inositol, which is then oxidized at C-1 and transaminated to give scyllo-inosamine. After phosphorylation, the compound is transamidinated by arginine. The same procedure is repeated at the C-3 position. The streptose moiety is made from D-glucose via a dTDP-glucose pathway. The exact biosynthetic route for the N-methyl-L-glucosamine moiety is unknown, though the biosynthetic gene cluster have been proposed.

[dTDP-L-Rha biosynthesis, Glc-1P => dTDP-L-Rha (module M00793, complete in this genome)]
1. D-Glucose 1-phosphate => dTDP-glucose. dTTP + D-Glucose 1-phosphate <=> Diphosphate + dTDP-glucose (R02328, EC 2.7.7.24). Catalysed by glucose-1-phosphate thymidylyltransferase: rfbA (HPT29_017850), HPT29_003565.
2. dTDP-glucose => dTDP-4-oxo-6-deoxy-D-glucose. dTDP-glucose <=> dTDP-4-oxo-6-deoxy-D-glucose + H2O (R06513, EC 4.2.1.46). Catalysed by dTDP-glucose 4,6-dehydratase: rfbB (HPT29_017860).
3. dTDP-4-oxo-6-deoxy-D-glucose <=> dTDP-4-dehydro-beta-L-rhamnose (R06514, EC 5.1.3.13). Catalysed by dTDP-4-dehydrorhamnose 3,5-epimerase: rfbC (HPT29_017855).
4. dTDP-4-dehydro-beta-L-rhamnose => dTDP-L-rhamnose. dTDP-L-rhamnose + NADP+ <=> dTDP-4-dehydro-beta-L-rhamnose + NADPH + H+ (R02777, EC 1.1.1.133). Catalysed by dTDP-4-dehydrorhamnose reductase: rfbD (HPT29_021580), HPT29_002730.

[Further reactions]
D-Glucose 1-phosphate <=> D-Glucose 6-phosphate (R08639, EC 5.4.2.2). Catalysed by phosphoglucomutase: HPT29_023605.
D-Glucose 6-phosphate <=> 1D-myo-Inositol 3-phosphate (R07324, EC 5.5.1.4). Catalysed by myo-inositol-1-phosphate synthase: HPT29_003580.
1D-myo-Inositol 3-phosphate => myo-Inositol. 1D-myo-Inositol 3-phosphate + H2O <=> myo-Inositol + Orthophosphate (R01187, EC 3.1.3.25). Catalysed by myo-inositol-1(or 4)-monophosphatase: HPT29_019885, HPT29_020855, HPT29_021815, HPT29_010905.
myo-Inositol => 2,4,6/3,5-Pentahydroxycyclohexanone. myo-Inositol + NAD+ <=> 2,4,6/3,5-Pentahydroxycyclohexanone + NADH + H+ (R01183, EC 1.1.1.18). Catalysed by myo-inositol 2-dehydrogenase / D-chiro-inositol 1-dehydrogenase: iolG (HPT29_024060).
D-Glucose => D-Glucose 6-phosphate. ATP + D-Glucose <=> ADP + D-Glucose 6-phosphate (R00299, EC 2.7.1.2). Catalysed by glucokinase: HPT29_003300.

[Compounds on the reference map, across all species]
D-Glucose; D-Glucose 6-phosphate; D-Glucose 1-phosphate; myo-Inositol; Streptomycin; dTDP-4-dehydro-beta-L-rhamnose; 2,4,6/3,5-Pentahydroxycyclohexanone; dTDP-glucose; Streptidine 6-phosphate; Streptomycin 6-phosphate; 1-Amino-1-deoxy-scyllo-inositol; Dihydrostreptomycin 6-phosphate; 1-Amino-1-deoxy-scyllo-inositol 4-phosphate; 1-Guanidino-1-deoxy-scyllo-inositol 4-phosphate; 1D-1-Guanidino-3-amino-1,3-dideoxy-scyllo-inositol; dTDP-L-rhamnose; dTDP-L-dihydrostreptose; 1D-myo-Inositol 3-phosphate; 1-Guanidino-1-deoxy-scyllo-inositol; 1D-1-Guanidino-1-deoxy-3-dehydro-scyllo-inositol; O-(1->4)-alpha-L-Dihydrostreptosyl-streptidine 6-phosphate; NDP-N-methyl-L-glucosamine; N1-Amidinostreptamine 6-phosphate; dTDP-4-oxo-6-deoxy-D-glucose

[Modules complete in this genome]
dTDP-L-Rha biosynthesis, Glc-1P => dTDP-L-Rha (M00793)

[Related pathways]
Polyketide sugar unit biosynthesis
